IMP biosynthesis via de novo pathway in Rhodococcus xishaensis

Class: Purine metabolism. Proteins placed by automatic annotation (unreviewed entries).

Sub-pathway: IMP from 5-formamido-1-(5-phospho-D-ribosyl)imidazole-4-carboxamide
Step 1 of 1: IMP cyclohydrolase (EC 3.5.4.10); phosphoribosylaminoimidazolecarboxamide formyltransferase (EC 2.1.2.3). Genes: purH (EGT50_09585, A0A438AW71)
  IMP + H2O = 5-formamido-1-(5-phospho-D-ribosyl)imidazole-4-carboxamide [RHEA:18445]
  (6R)-10-formyltetrahydrofolate + 5-amino-1-(5-phospho-beta-D-ribosyl)imidazole-4-carboxamide = 5-formamido-1-(5-phospho-D-ribosyl)imidazole-4-carboxamide + (6S)-5,6,7,8-tetrahydrofolate [RHEA:22192]

Sub-pathway: N(1)-(5-phospho-D-ribosyl)glycinamide from 5-phospho-alpha-D-ribose 1-diphosphate
Step 1 of 2: amidophosphoribosyltransferase (EC 2.4.2.14). Genes: purF (EGT50_15345, A0A438APZ2)
  5-phospho-beta-D-ribosylamine + L-glutamate + diphosphate = 5-phospho-alpha-D-ribose 1-diphosphate + L-glutamine + H2O [RHEA:14905]
Step 2 of 2: phosphoribosylamine--glycine ligase (EC 6.3.4.13). Genes: purD (EGT50_15210, A0A3S3DXU1)
  5-phospho-beta-D-ribosylamine + glycine + ATP = N(1)-(5-phospho-beta-D-ribosyl)glycinamide + ADP + phosphate + H(+) [RHEA:17453]

Sub-pathway: N(2)-formyl-N(1)-(5-phospho-D-ribosyl)glycinamide from N(1)-(5-phospho-D-ribosyl)glycinamide (10-formyl THF route)
Step 1 of 1: phosphoribosylglycinamide formyltransferase 1 (EC 2.1.2.2). Genes: purN (EGT50_09590, A0A3S3B4H3)
  N(1)-(5-phospho-beta-D-ribosyl)glycinamide + (6R)-10-formyltetrahydrofolate = N(2)-formyl-N(1)-(5-phospho-beta-D-ribosyl)glycinamide + (6S)-5,6,7,8-tetrahydrofolate + H(+) [RHEA:15053]

Sub-pathway: N(2)-formyl-N(1)-(5-phospho-D-ribosyl)glycinamide from N(1)-(5-phospho-D-ribosyl)glycinamide (formate route)
Step 1 of 1: phosphoribosylglycinamide formyltransferase 2 (EC 6.3.1.21). Genes: purT (EGT50_13655, A0A438ARE9)
  N(1)-(5-phospho-beta-D-ribosyl)glycinamide + formate + ATP = N(2)-formyl-N(1)-(5-phospho-beta-D-ribosyl)glycinamide + ADP + phosphate + H(+) [RHEA:24829]

Sub-pathway: 5-amino-1-(5-phospho-D-ribosyl)imidazole from N(2)-formyl-N(1)-(5-phospho-D-ribosyl)glycinamide
Step 1 of 2: phosphoribosylformylglycinamidine synthase (EC 6.3.5.3). Genes: purL (EGT50_15325, A0A3S3B154), purS (EGT50_15305, A0A438APZ7)
  N(2)-formyl-N(1)-(5-phospho-beta-D-ribosyl)glycinamide + L-glutamine + ATP + H2O = 2-formamido-N(1)-(5-O-phospho-beta-D-ribosyl)acetamidine + L-glutamate + ADP + phosphate + H(+) [RHEA:17129]
Step 1 of 2: phosphoribosylformylglycinamidine synthase (EC 6.3.5.3); glutaminase (EC 3.5.1.2). Genes: purQ (EGT50_15310, A0A438APC0)
  N(2)-formyl-N(1)-(5-phospho-beta-D-ribosyl)glycinamide + L-glutamine + ATP + H2O = 2-formamido-N(1)-(5-O-phospho-beta-D-ribosyl)acetamidine + L-glutamate + ADP + phosphate + H(+) [RHEA:17129]
  L-glutamine + H2O = L-glutamate + NH4(+) [RHEA:15889]
Step 2 of 2: phosphoribosylformylglycinamidine cyclo-ligase (EC 6.3.3.1). Genes: purM (EGT50_15350, A0A438APX0)
  2-formamido-N(1)-(5-O-phospho-beta-D-ribosyl)acetamidine + ATP = 5-amino-1-(5-phospho-beta-D-ribosyl)imidazole + ADP + phosphate + H(+) [RHEA:23032]

Sub-pathway: 5-amino-1-(5-phospho-D-ribosyl)imidazole-4-carboxylate from 5-amino-1-(5-phospho-D-ribosyl)imidazole (N5-CAIR route)
Step 1 of 2: 5-(carboxyamino)imidazole ribonucleotide synthase (EC 6.3.4.18). Genes: purK (EGT50_00920, A0A438B4Z1)
  5-amino-1-(5-phospho-beta-D-ribosyl)imidazole + hydrogencarbonate + ATP = 5-carboxyamino-1-(5-phospho-D-ribosyl)imidazole + ADP + phosphate + 2 H(+) [RHEA:19317]
Step 2 of 2: 5-(carboxyamino)imidazole ribonucleotide mutase (EC 5.4.99.18). Genes: purE (EGT50_00925, A0A3S3AD46)
  5-carboxyamino-1-(5-phospho-D-ribosyl)imidazole + H(+) = 5-amino-1-(5-phospho-D-ribosyl)imidazole-4-carboxylate [RHEA:13193]

Sub-pathway: 5-amino-1-(5-phospho-D-ribosyl)imidazole-4-carboxamide from 5-amino-1-(5-phospho-D-ribosyl)imidazole-4-carboxylate
Step 1 of 2: phosphoribosylaminoimidazolesuccinocarboxamide synthase (EC 6.3.2.6). Genes: purC (EGT50_15265, A0A438APS7)
  5-amino-1-(5-phospho-D-ribosyl)imidazole-4-carboxylate + L-aspartate + ATP = (2S)-2-[5-amino-1-(5-phospho-beta-D-ribosyl)imidazole-4-carboxamido]succinate + ADP + phosphate + 2 H(+) [RHEA:22628]
Step 2 of 2: adenylosuccinate lyase (EC 4.3.2.2). Genes: EGT50_15230 (A0A3S3ABN1)
  N(6)-(1,2-dicarboxyethyl)-AMP = fumarate + AMP [RHEA:16853]
  (2S)-2-[5-amino-1-(5-phospho-beta-D-ribosyl)imidazole-4-carboxamido]succinate = 5-amino-1-(5-phospho-beta-D-ribosyl)imidazole-4-carboxamide + fumarate [RHEA:23920]

Sub-pathway: formate from 10-formyl-5,6,7,8-tetrahydrofolate
Step 1 of 1: formyltetrahydrofolate deformylase (EC 3.5.1.10). Genes: purU (EGT50_13220, A0A438AR33)
  (6R)-10-formyltetrahydrofolate + H2O = (6S)-5,6,7,8-tetrahydrofolate + formate + H(+) [RHEA:19833]
